One subsystem of AGORA2 Lachnospiraceae nov ERR1022343, a genome-scale metabolic model of Lachnospiraceae nov ERR1022343, version 2.01: 112 reactions and 116 genes.
Reactions are grouped by the subsystem they have in other AGORA2 strains.

- ATP + H2O → ADP + H+ + phosphate in the cytoplasm. Demand for ATP, Cytosolic, no gene assigned. MetaNetX MNXR892.
- → DNA replication in the cytoplasm. DNA replication, encoded by unknown gene and ERR1022343.contigs.RAST.CDS.916 and ERR1022343.contigs.RAST.CDS.2971 and unknown gene and ERR1022343.contigs.RAST.CDS.678 and (ERR1022343.contigs.RAST.CDS.692 or ERR1022343.contigs.RAST.CDS.2524) and ERR1022343.contigs.RAST.CDS.613 and (ERR1022343.contigs.RAST.CDS.609 or ERR1022343.contigs.RAST.CDS.1849) and (ERR1022343.contigs.RAST.CDS.1630 or ERR1022343.contigs.RAST.CDS.2441 or ERR1022343.contigs.RAST.CDS.1566) and (ERR1022343.contigs.RAST.CDS.2873 or ERR1022343.contigs.RAST.CDS.2198) and (ERR1022343.contigs.RAST.CDS.1673 or ERR1022343.contigs.RAST.CDS.1316 or ERR1022343.contigs.RAST.CDS.750 or ERR1022343.contigs.RAST.CDS.9 or ERR1022343.contigs.RAST.CDS.1933 or ERR1022343.contigs.RAST.CDS.2709 or ERR1022343.contigs.RAST.CDS.1642) and ERR1022343.contigs.RAST.CDS.917 and ERR1022343.contigs.RAST.CDS.1204 and ERR1022343.contigs.RAST.CDS.2696 and (ERR1022343.contigs.RAST.CDS.1273 or ERR1022343.contigs.RAST.CDS.35 or ERR1022343.contigs.RAST.CDS.1280) and (ERR1022343.contigs.RAST.CDS.610 or ERR1022343.contigs.RAST.CDS.1850) and ERR1022343.contigs.RAST.CDS.214 and unknown gene and ERR1022343.contigs.RAST.CDS.537 and ERR1022343.contigs.RAST.CDS.614 and ERR1022343.contigs.RAST.CDS.3170 and ERR1022343.contigs.RAST.CDS.427 and unknown gene.
- → Protein biosynthesis in the cytoplasm. Protein biosynthesis, encoded by ERR1022343.contigs.RAST.CDS.2098 and ERR1022343.contigs.RAST.CDS.2075 and ERR1022343.contigs.RAST.CDS.2084 and (ERR1022343.contigs.RAST.CDS.3006 or ERR1022343.contigs.RAST.CDS.1496) and ERR1022343.contigs.RAST.CDS.2430 and ERR1022343.contigs.RAST.CDS.1112 and ERR1022343.contigs.RAST.CDS.2362 and ERR1022343.contigs.RAST.CDS.2089 and ERR1022343.contigs.RAST.CDS.378 and ERR1022343.contigs.RAST.CDS.2074 and ERR1022343.contigs.RAST.CDS.3234 and ERR1022343.contigs.RAST.CDS.2824 and ERR1022343.contigs.RAST.CDS.629 and unknown gene and ERR1022343.contigs.RAST.CDS.1853 and ERR1022343.contigs.RAST.CDS.372 and ERR1022343.contigs.RAST.CDS.2076 and ERR1022343.contigs.RAST.CDS.262 and ERR1022343.contigs.RAST.CDS.409 and ERR1022343.contigs.RAST.CDS.669 and ERR1022343.contigs.RAST.CDS.1111 and ERR1022343.contigs.RAST.CDS.2093 and ERR1022343.contigs.RAST.CDS.1844 and ERR1022343.contigs.RAST.CDS.2973 and ERR1022343.contigs.RAST.CDS.1992 and ERR1022343.contigs.RAST.CDS.2504 and ERR1022343.contigs.RAST.CDS.1828 and ERR1022343.contigs.RAST.CDS.2085 and ERR1022343.contigs.RAST.CDS.2442 and ERR1022343.contigs.RAST.CDS.1382 and unknown gene and ERR1022343.contigs.RAST.CDS.2092 and ERR1022343.contigs.RAST.CDS.1893 and unknown gene and ERR1022343.contigs.RAST.CDS.1494 and ERR1022343.contigs.RAST.CDS.2087 and ERR1022343.contigs.RAST.CDS.2100 and ERR1022343.contigs.RAST.CDS.2091 and ERR1022343.contigs.RAST.CDS.2096 and ERR1022343.contigs.RAST.CDS.2101 and ERR1022343.contigs.RAST.CDS.1198 and ERR1022343.contigs.RAST.CDS.3171 and ERR1022343.contigs.RAST.CDS.411 and ERR1022343.contigs.RAST.CDS.2090 and ERR1022343.contigs.RAST.CDS.1493 and ERR1022343.contigs.RAST.CDS.2440 and ERR1022343.contigs.RAST.CDS.1384 and ERR1022343.contigs.RAST.CDS.3005 and ERR1022343.contigs.RAST.CDS.1495 and ERR1022343.contigs.RAST.CDS.2073 and ERR1022343.contigs.RAST.CDS.2594 and ERR1022343.contigs.RAST.CDS.2102 and ERR1022343.contigs.RAST.CDS.2103 and ERR1022343.contigs.RAST.CDS.698 and ERR1022343.contigs.RAST.CDS.2086 and unknown gene and ERR1022343.contigs.RAST.CDS.2661 and ERR1022343.contigs.RAST.CDS.2094 and ERR1022343.contigs.RAST.CDS.376 and ERR1022343.contigs.RAST.CDS.1760 and ERR1022343.contigs.RAST.CDS.1610 and ERR1022343.contigs.RAST.CDS.2595 and ERR1022343.contigs.RAST.CDS.1968 and ERR1022343.contigs.RAST.CDS.377 and ERR1022343.contigs.RAST.CDS.2083 and ERR1022343.contigs.RAST.CDS.2088 and ERR1022343.contigs.RAST.CDS.2095 and ERR1022343.contigs.RAST.CDS.3199 and ERR1022343.contigs.RAST.CDS.2183 and ERR1022343.contigs.RAST.CDS.704 and ERR1022343.contigs.RAST.CDS.882 and ERR1022343.contigs.RAST.CDS.1843 and ERR1022343.contigs.RAST.CDS.2097 and ERR1022343.contigs.RAST.CDS.1890 and ERR1022343.contigs.RAST.CDS.2099 and ERR1022343.contigs.RAST.CDS.2071 and ERR1022343.contigs.RAST.CDS.2825.
- → RNA transcription in the cytoplasm. RNA transcription, encoded by ERR1022343.contigs.RAST.CDS.380 and unknown gene and ERR1022343.contigs.RAST.CDS.615 and ERR1022343.contigs.RAST.CDS.691 and ERR1022343.contigs.RAST.CDS.701 and ERR1022343.contigs.RAST.CDS.1207 and ERR1022343.contigs.RAST.CDS.1958 and unknown genes and ERR1022343.contigs.RAST.CDS.379 and ERR1022343.contigs.RAST.CDS.2072 and ERR1022343.contigs.RAST.CDS.1932.
Boundary reactions, cytoplasm, leaves the system: 4-Hydroxy-benzyl alcohol; 5-deoxyribose; Hydroquinone.
Boundary reactions, cytoplasm, both ways: 4,5-dihydroxy-2,3-pentanedione; Produced biomass; Peptidoglycan polymer (n-1 subunits).
Boundary reactions, extracellular, both ways: meso-2,6-Diaminoheptanedioate; N-acetyl-D-glucosamine; Adenosylcobalamin; L-alanine; L-alanyl-L-aspartate; L-alanyl-L-glutamine; L-alanyl-L-glutamate; L-alanylglycine; L-alanyl-L-histidine; L-alanyl-L-leucine; L-alanyl-L-threonine; Allantoin; L-arabinose; Arbutin; L-arginine; Arsenobetaine; Biotin; calcium(2+); Cob(I)alamin; Cob(II)alamin; Cadmium; cellobiose; L-cysteinylglycine; Chloride; Carbon dioxide; Co2+; chromate; cytosine; Cu2+; 2-deoxy-D-ribose; Fe2+; Fe3+; Folate; Formate; D-Fructose; D-Galactose; galactitol; D-Glucosamine; D-glucose; L-glutamine; Glycine; Glycyl-L-asparagine; Glycyl-L-aspartate; glycine betaine; Glycerol 3-phosphate; Gly-Cys; Glycyl-L-glutamine; Glycyl-L-glutamate; Glycylleucine; Glycyl-L-methionine; Glycylphenylalanine; Glycylproline; Glycyl-L-tyrosine; proton; Water; Hg2+; Hypoxanthine; L-isoleucine; potassium; D-lactate; L-leucine; L-lysine; Maltose; D-Mannose; D-Methionine; L-methionine; L-methionyl-L-alanine; L-methionine-R-sulfoxide; L-Methionine Sulfoxide; magnesium; Mn2+; D-Mannitol; Menaquinone 7; Sodium; Nicotinate; Ammonium; O2; Ornithine; Lead; L-phenylalanine; Protoheme; hydrogenphosphate; (R)-Pantothenate; L-proline; Putrescine; D-ribose; Riboflavin; Salicin; D-glucitol; L-serine; Siroheme; sulfate; Spermidine; Succinate; Sucrose; Thiamin; Trehalose; L-tryptophan; L-tyrosine; uracil; L-valine; Zinc.

Genes: ERR1022343.contigs.RAST.CDS.916, ERR1022343.contigs.RAST.CDS.2971, ERR1022343.contigs.RAST.CDS.678, ERR1022343.contigs.RAST.CDS.692, ERR1022343.contigs.RAST.CDS.2524, ERR1022343.contigs.RAST.CDS.613, ERR1022343.contigs.RAST.CDS.609, ERR1022343.contigs.RAST.CDS.1849, ERR1022343.contigs.RAST.CDS.1630, ERR1022343.contigs.RAST.CDS.2441, ERR1022343.contigs.RAST.CDS.1566, ERR1022343.contigs.RAST.CDS.2873, ERR1022343.contigs.RAST.CDS.2198, ERR1022343.contigs.RAST.CDS.1673, ERR1022343.contigs.RAST.CDS.1316, ERR1022343.contigs.RAST.CDS.750, ERR1022343.contigs.RAST.CDS.9, ERR1022343.contigs.RAST.CDS.1933, ERR1022343.contigs.RAST.CDS.2709, ERR1022343.contigs.RAST.CDS.1642, ERR1022343.contigs.RAST.CDS.917, ERR1022343.contigs.RAST.CDS.1204, ERR1022343.contigs.RAST.CDS.2696, ERR1022343.contigs.RAST.CDS.1273, ERR1022343.contigs.RAST.CDS.35, ERR1022343.contigs.RAST.CDS.1280, ERR1022343.contigs.RAST.CDS.610, ERR1022343.contigs.RAST.CDS.1850, ERR1022343.contigs.RAST.CDS.214, ERR1022343.contigs.RAST.CDS.537, ERR1022343.contigs.RAST.CDS.614, ERR1022343.contigs.RAST.CDS.3170, ERR1022343.contigs.RAST.CDS.427, ERR1022343.contigs.RAST.CDS.2098, ERR1022343.contigs.RAST.CDS.2075, ERR1022343.contigs.RAST.CDS.2084, ERR1022343.contigs.RAST.CDS.3006, ERR1022343.contigs.RAST.CDS.1496, ERR1022343.contigs.RAST.CDS.2430, ERR1022343.contigs.RAST.CDS.1112, ERR1022343.contigs.RAST.CDS.2362, ERR1022343.contigs.RAST.CDS.2089, ERR1022343.contigs.RAST.CDS.378, ERR1022343.contigs.RAST.CDS.2074, ERR1022343.contigs.RAST.CDS.3234, ERR1022343.contigs.RAST.CDS.2824, ERR1022343.contigs.RAST.CDS.629, ERR1022343.contigs.RAST.CDS.1853, ERR1022343.contigs.RAST.CDS.372, ERR1022343.contigs.RAST.CDS.2076, ERR1022343.contigs.RAST.CDS.262, ERR1022343.contigs.RAST.CDS.409, ERR1022343.contigs.RAST.CDS.669, ERR1022343.contigs.RAST.CDS.1111, ERR1022343.contigs.RAST.CDS.2093, ERR1022343.contigs.RAST.CDS.1844, ERR1022343.contigs.RAST.CDS.2973, ERR1022343.contigs.RAST.CDS.1992, ERR1022343.contigs.RAST.CDS.2504, ERR1022343.contigs.RAST.CDS.1828, ERR1022343.contigs.RAST.CDS.2085, ERR1022343.contigs.RAST.CDS.2442, ERR1022343.contigs.RAST.CDS.1382, ERR1022343.contigs.RAST.CDS.2092, ERR1022343.contigs.RAST.CDS.1893, ERR1022343.contigs.RAST.CDS.1494, ERR1022343.contigs.RAST.CDS.2087, ERR1022343.contigs.RAST.CDS.2100, ERR1022343.contigs.RAST.CDS.2091, ERR1022343.contigs.RAST.CDS.2096, ERR1022343.contigs.RAST.CDS.2101, ERR1022343.contigs.RAST.CDS.1198, ERR1022343.contigs.RAST.CDS.3171, ERR1022343.contigs.RAST.CDS.411, ERR1022343.contigs.RAST.CDS.2090, ERR1022343.contigs.RAST.CDS.1493, ERR1022343.contigs.RAST.CDS.2440, ERR1022343.contigs.RAST.CDS.1384, ERR1022343.contigs.RAST.CDS.3005, ERR1022343.contigs.RAST.CDS.1495, ERR1022343.contigs.RAST.CDS.2073, ERR1022343.contigs.RAST.CDS.2594, ERR1022343.contigs.RAST.CDS.2102, ERR1022343.contigs.RAST.CDS.2103, ERR1022343.contigs.RAST.CDS.698, ERR1022343.contigs.RAST.CDS.2086, ERR1022343.contigs.RAST.CDS.2661, ERR1022343.contigs.RAST.CDS.2094, ERR1022343.contigs.RAST.CDS.376, ERR1022343.contigs.RAST.CDS.1760, ERR1022343.contigs.RAST.CDS.1610, ERR1022343.contigs.RAST.CDS.2595, ERR1022343.contigs.RAST.CDS.1968, ERR1022343.contigs.RAST.CDS.377, ERR1022343.contigs.RAST.CDS.2083, ERR1022343.contigs.RAST.CDS.2088, ERR1022343.contigs.RAST.CDS.2095, ERR1022343.contigs.RAST.CDS.3199, ERR1022343.contigs.RAST.CDS.2183, ERR1022343.contigs.RAST.CDS.704, ERR1022343.contigs.RAST.CDS.882, ERR1022343.contigs.RAST.CDS.1843, ERR1022343.contigs.RAST.CDS.2097, ERR1022343.contigs.RAST.CDS.1890, ERR1022343.contigs.RAST.CDS.2099, ERR1022343.contigs.RAST.CDS.2071, ERR1022343.contigs.RAST.CDS.2825, ERR1022343.contigs.RAST.CDS.380, ERR1022343.contigs.RAST.CDS.615, ERR1022343.contigs.RAST.CDS.691, ERR1022343.contigs.RAST.CDS.701, ERR1022343.contigs.RAST.CDS.1207, ERR1022343.contigs.RAST.CDS.1958, ERR1022343.contigs.RAST.CDS.379, ERR1022343.contigs.RAST.CDS.2072, ERR1022343.contigs.RAST.CDS.1932

Subsystem: Exchange/demand reaction